AGORA2 Streptococcus uberis 0140J: Glutamate metabolism
Organism: Streptococcus uberis 0140J
6 reactions and 5 genes.

- D-Glutamate ⇌ L-glutamate in the cytosol. glutamate racemase (EC 5.1.1.3), encoded by 218495.5.381.peg. MetaNetX MNXR31606.
- 2-Oxoglutarate + L-alanine ⇌ L-glutamate + Pyruvate in the cytosol. L-Alanine Transaminase (EC 2.6.1.2), encoded by 218495.5.1494.peg. Rhea 19456; KEGG R00258; MetaNetX MNXR95698.
- ATP + L-glutamate + Ammonium → ADP + L-glutamine + H+ + phosphate in the cytosol. Glutamine Synthetase (EC 6.3.1.2), encoded by 218495.5.1586_18.peg. Rhea 16172; KEGG R00253; MetaNetX MNXR100024.
- L-glutamate + H+ → 4-Aminobutanoate + CO2 in the cytosol. Glutamate Decarboxylase (EC 4.1.1.15), encoded by g.405.peg.712. Rhea 17788; KEGG R00261; MetaNetX MNXR95942.
- L-glutamate + H2O + NADP+ ⇌ 2-Oxoglutarate + H+ + NADPH + Ammonium in the cytosol. glutamate dehydrogenase (NADP) (EC 1.4.1.4), encoded by 218495.5.730_8.peg. MetaNetX MNXR82980.
- 1-Pyrroline-5-carboxylate + 2 H2O + NAD+ → L-glutamate + H+ + NADH in the cytosol. 1-pyrroline-5-carboxylate dehydrogenase (EC 1.5.1.12), no gene assigned. MetaNetX MNXR69619.